phaeogem Chordaria linearis: hydroxylated fatty acid biosynthesis (plants)
Organism: Chordaria linearis
22 reactions and 20 genes.

- malonyl-CoA + oleoyl-CoA + H+ → (11Z)-3-oxoicosa-11-enoyl-CoA + CO2 + CoA in the cytosol. 3-oxo-(11Z)-icos-11-enoyl-CoA synthase, encoded by (C_linearis_contig2_4945_1) or (C_linearis_contig14_2876_1) or (C_linearis_contig63_13652_1) or (C_linearis_contig19_4574_1) or (C_linearis_contig27_6813_1) or (C_linearis_contig63_13599_1).
- (11Z)-3-oxoicosa-11-enoyl-CoA + NADPH + H+ → 3R-hydroxy-(11Z)-eicos-11-enoyl-CoA + NADP+ in the cytosol. RXN-14484, encoded by C_linearis_contig15_3313_1.
- 3R-hydroxy-(11Z)-eicos-11-enoyl-CoA → (2E,11Z)-icosa-2,11-dienoyl-CoA + H2O in the cytosol. RXN-14485, encoded by (C_linearis_contig73_14936_1) or (C_linearis_contig36_9181_1).
- (2E,11Z)-icosa-2,11-dienoyl-CoA + NADPH + H+ → (11Z)-icosenoyl-CoA + NADP+ in the cytosol. RXN-14486, encoded by C_linearis_contig37_9298_1.
- (11Z)-icosenoyl-CoA + a glycerolipid ⇌ a [glycerolipid]-(11Z)-eicosenoate + CoA in the cytosol. RXN-16158, encoded by (C_linearis_contig82_16019_1) or (C_linearis_contig37_9262_1) or (C_linearis_contig2_4877_1) or (C_linearis_contig50_11778_1) or (C_linearis_contig28_7033_1) or (C_linearis_contig9_16487_1).
- a [glycerolipid]-(11Z)-eicosenoate + 2 a ferrocytochrome b5 + dioxygen + 2 H+ → a [glycerolipid]-lesquerolate + 2 a ferricytochrome b5 + H2O in the cytosol. oleoyl-CoA 12-hydroxylase, encoded by (C_linearis_contig31_8387_1) or (C_linearis_contig76_15245_1) or (C_linearis_contig80_15881_1).
- a [glycerolipid]-lesquerolate + dioxygen + 2 a ferrocytochrome b5 + 2 H+ → a [glycerolipid]-auricolate + 2 H2O + 2 a ferricytochrome b5 in the cytosol. RXN-14491, encoded by (C_linearis_contig31_8387_1) or (C_linearis_contig23_5881_1).
- auricoloyl-CoA + a glycerolipid ⇌ a [glycerolipid]-auricolate + CoA in the cytosol. RXN-16157, encoded by (C_linearis_contig50_11778_1) or (C_linearis_contig37_9262_1) or (C_linearis_contig2_4877_1) or (C_linearis_contig82_16019_1) or (C_linearis_contig28_7033_1) or (C_linearis_contig9_16487_1).
- ricinoleoyl-CoA + H+ + malonyl-CoA → 3-oxo-lesqueroloyl-CoA + CoA + CO2 in the cytosol. 3-oxo-lesqueroloyl-CoA synthase, encoded by (C_linearis_contig63_13652_1) or (C_linearis_contig19_4574_1) or (C_linearis_contig2_4945_1) or (C_linearis_contig14_2876_1) or (C_linearis_contig63_13599_1) or (C_linearis_contig27_6813_1).
- 3-oxo-lesqueroloyl-CoA + NADPH + H+ → 3R-hydroxy-lesqueroloyl-CoA + NADP+ in the cytosol. 3-oxo-lesqueroloyl-CoA reductase, encoded by C_linearis_contig15_3313_1.
- 3R-hydroxy-lesqueroloyl-CoA → trans-lesqueroloyl-CoA + H2O in the cytosol. 3-hydroxy-lesqueroloyl-CoA dehydratase, encoded by (C_linearis_contig73_14936_1) or (C_linearis_contig36_9181_1).
- trans-lesqueroloyl-CoA + NADPH + H+ → lesqueroloyl-CoA + NADP+ in the cytosol. trans-lesqueroloyl-CoA reductase, encoded by C_linearis_contig37_9298_1.
- lesqueroloyl-CoA + a glycerolipid → a [glycerolipid]-lesquerolate + CoA in the cytosol. RXN-16152, encoded by (C_linearis_contig82_16019_1) or (C_linearis_contig37_9262_1) or (C_linearis_contig2_4877_1) or (C_linearis_contig50_11778_1) or (C_linearis_contig28_7033_1) or (C_linearis_contig9_16487_1).
- densipoloyl-CoA + a glycerolipid ⇌ a [glycerolipid]-densipolate + CoA in the cytosol. RXN-16150, encoded by (C_linearis_contig82_16019_1) or (C_linearis_contig2_4877_1) or (C_linearis_contig37_9262_1) or (C_linearis_contig50_11778_1) or (C_linearis_contig28_7033_1) or (C_linearis_contig9_16487_1).
- ricinoleoyl-CoA + a glycerolipid ⇌ a [glycerolipid]-ricinoleate + CoA in the cytosol. RXN-16151, encoded by (C_linearis_contig50_11778_1) or (C_linearis_contig2_4877_1) or (C_linearis_contig37_9262_1) or (C_linearis_contig82_16019_1) or (C_linearis_contig28_7033_1) or (C_linearis_contig9_16487_1).
- a [glycerolipid]-ricinoleate + dioxygen + 2 a ferrocytochrome b5 + 2 H+ → a [glycerolipid]-densipolate + 2 H2O + 2 a ferricytochrome b5 in the cytosol. RXN-16149, encoded by (C_linearis_contig23_5881_1) or (C_linearis_contig31_8387_1).
- malonyl-CoA + densipoloyl-CoA + H+ → 3-oxoauricoloyl-CoA + CoA + CO2 in the cytosol. RXN-16153, encoded by (C_linearis_contig14_2876_1) or (C_linearis_contig63_13652_1) or (C_linearis_contig19_4574_1) or (C_linearis_contig2_4945_1) or (C_linearis_contig27_6813_1) or (C_linearis_contig63_13599_1).
- 3-oxoauricoloyl-CoA + NADPH + H+ → (3R)-hydroxy-auricoloyl-CoA + NADP+ in the cytosol. RXN-16154, encoded by C_linearis_contig15_3313_1.
- (3R)-hydroxy-auricoloyl-CoA → (2E,11Z,17Z)-14R-hydroxy-icosa-11,17-trienoyl-CoA + H2O in the cytosol. RXN-16155, encoded by (C_linearis_contig73_14936_1) or (C_linearis_contig36_9181_1).
- (2E,11Z,17Z)-14R-hydroxy-icosa-11,17-trienoyl-CoA + NADPH + H+ → auricoloyl-CoA + NADP+ in the cytosol. RXN-16156, encoded by C_linearis_contig37_9298_1.
- oleoyl-CoA + a glycerolipid ⇌ a [glycerolipid]-oleate + CoA in the cytosol. RXN-9670, encoded by (C_linearis_contig50_11778_1) or (C_linearis_contig37_9262_1) or (C_linearis_contig82_16019_1) or (C_linearis_contig28_7033_1) or (C_linearis_contig2_4877_1) or (C_linearis_contig9_16487_1).
- a [glycerolipid]-oleate + dioxygen + 2 a ferrocytochrome b5 + 2 H+ → a [glycerolipid]-ricinoleate + H2O + 2 a ferricytochrome b5 in the cytosol. RXN-16148, encoded by (C_linearis_contig76_15245_1) or (C_linearis_contig80_15881_1) or (C_linearis_contig31_8387_1).